Organism: Oryza rufipogon

Inferred computationally, by protein orthology, from the curated rice pathway; names of forms and residue numbers follow that pathway's proteins.

Steps (the source gives no order):

(1) 4,8,13-trimethylhexadeca-heptaenedial biosynthesis from lycopene
Equation: trans-lycopene + O2 => pseudoionone + 4,8,13-trimethylhexadeca-heptaenedial
Compartment: plastid stroma
Where:
  trans-lycopene = lycopene

(2) 4,9,13-trimethyltetradeca-2,4,6,8,10,12-hexaene-1,14-dial biosynthesis from lycopene
Equation: trans-lycopene + O2 => pseudoionone + 4,9,13-trimethyltetradeca-2,4,6,8,10,12-hexaene-1,14-dial
Compartment: plastid stroma

(3) 4,9-dimethyldodeca-2,4,6,8,10-pentaene-1,12-dial biosynthesis from lycopene
Equation: trans-lycopene + O2 => pseudoionone + 4,9-dimethyldodeca-2,4,6,8,10-pentaene-1,12-dial
Compartment: plastid stroma
Enzyme or catalyst: ORUFI12G22580 [cytosol], carotenoid dioxygenase activity
Where:
  4,9-dimethyldodeca-2,4,6,8,10-pentaene-1,12-dial = 4,9-dimethyldodeca-2,4,6,8,10-pentaenedial

Genes (1): ORUFI12G22580

Pathway: Lycopene catabolism
Plant Reactome R-ORU-9609352; GO: lycopene catabolic process (GO:1901176)

Parent pathway: Secondary metabolism